Pentose and glucuronate interconversions - Myroides profundi
KEGG pathway mpw00040
Organism: Myroides profundi (Prokaryotes > Bacteria > Bacteroidota > Myroides)
Derived from the reference map by orthology, which does not show that the pathway is active here.
Class: Metabolism > Carbohydrate metabolism

## Reactions
- UDP-glucose <=> UDP-glucuronate. UDP-glucose + H2O + 2 NAD+ <=> UDP-glucuronate + 2 NADH + 2 H+ (R00286, EC 1.1.1.22). Catalysed by UDPglucose 6-dehydrogenase: MPR_2210.
- D-Ribulose 5-phosphate <=> D-Xylulose 5-phosphate (R01529, EC 5.1.3.1). Catalysed by ribulose-phosphate 3-epimerase: MPR_3288.
